NADP biosynthesis

Organism: Citrullus lanatus subsp. vulgaris cv. Charleston Gray
Source: WatermelonCyc enzyme list, placed on PMN pathways by enzyme name (computationally predicted pathway/genome database)

Identifier: PWY-8148
Pathway class: NAD Metabolism
Linked pathways: NAD+ -> NAD Biosynthesis
Evidence in the reference record: experimental

Steps:
1. NAD+ + ATP => H+ + NADP+ + ADP (EC 2.7.1, 2.7.1.23; NAD-KIN-RXN)
   enzyme: NAD kinase, encoded by CLCG07G010140, CLCG08G006000, CLCG03G013120

Genes (3): CLCG07G010140, CLCG08G006000, CLCG03G013120
